A KEGG organism pathway
Organism: Frieseomelitta varia (Eukaryotes > Animals > Insects > Hymenoptera)
Projected from a reference pathway through KEGG orthologs, so not all of it need apply to this organism.

Genes:
  122536002: collagen alpha-1(XI) chain-like [K19721]
  122536311: collagen alpha-3(IX) chain-like isoform X1 [K08131]
  Tsp (122531989): cartilage oligomeric matrix protein [K04659]
  122534892: fibrillin-1-like [K06825]
  Col4a1 (122536204): collagen alpha-1(IV) chain [K06237]
  122536205: collagen alpha-1(IV) chain [K06237]
  122538039: fibrillin-2-like [K17307]
  Ndg (122534627): nidogen isoform X1 [K06826]
  Sdc (122527554): syndecan-like [K16336]
  122532625: agrin-like isoform X1 [K06254]
  wb (122528831): laminin subunit alpha-1 [K05637]
  122538821: integrin alpha-5-like isoform X1 [K06483]
  122535425: integrin alpha-4-like [K06483]
  mew (122532535): integrin alpha-PS1 isoform X1 [K06583]
  mys (122530206): integrin beta-PS [K05719]
  122536763: integrin beta-PS-like [K05719]
  rhea (122535246): talin-1 isoform X1 [K06271]
  Vinc (122527726): vinculin isoform X1 [K05700]
  122538828: dystroglycan-like isoform X1 [K06265]
  Scgalpha (122530911): epsilon-sarcoglycan isoform X1 [K27061]
  Scgbeta (122534150): uncharacterized protein LOC122534150 [K12566]
  Scgdelta (122532456): zeta-sarcoglycan [K12563]
  122537364: uncharacterized protein LOC122537364 isoform X1 [K22194]
  122537310: alpha-1-syntrophin-like [K24064]
  122537843: sodium/potassium-transporting ATPase subunit alpha-B-like [K01539; EC 7.2.2.13]
  122530533: sodium/potassium-transporting ATPase subunit alpha-like isoform X1 [K01539; EC 7.2.2.13]
  Atpalpha (122533905): sodium/potassium-transporting ATPase subunit alpha isoform X1 [K01539; EC 7.2.2.13]
  122528976: sodium/potassium-transporting ATPase subunit beta-like isoform X1 [K01540]
  122528978: sodium/potassium-transporting ATPase subunit beta-2-like isoform X1 [K01540]
  122528979: sodium/potassium-transporting ATPase subunit beta-2-like [K01540]
  122529683: sodium/potassium-transporting ATPase subunit beta-2-like [K01540]
  alpha-Spec (122531664): spectrin alpha chain isoform X1 [K06114]
  kst (122529490): spectrin alpha chain isoform X1 [K06115]
  beta-Spec (122527252): spectrin beta chain isoform X1 [K06115]
  122537944: muscle LIM protein Mlp84B-like isoform X1 [K09377]
  Mhc (122533252): myosin heavy chain, muscle isoform X1 [K17751]
  zip (122535520): myosin heavy chain, non-muscle isoform X1 [K10352]
  TpnT (122535107): troponin T, skeletal muscle isoform X1 [K12046]
  Tm1 (122529252): tropomyosin isoform X1 [K10373]
  Tm2 (122537163): tropomyosin-1 [K10373]
  122527464: tropomyosin-2-like isoform X1 [K10374]
  122532898: titin isoform X1 [K12567; EC 2.7.11.1]
  Zasp66 (122529018): PDZ and LIM domain protein 3 isoform X1 [K23353]
  cpa (122531816): F-actin-capping protein subunit alpha [K10364]
  cpb (122532060): F-actin-capping protein subunit beta [K10365]
  Zasp52 (122528228): uncharacterized protein LOC122528228 isoform X1 [K19867]
  tmod (122526901): tropomodulin-1 isoform X1 [K10370]
  Frl (122528971): formin-like protein isoform X1 [K23957]
  form3 (122537768): uncharacterized protein LOC122537768 [K23958]
  DAAM (122531508): disheveled-associated activator of morphogenesis 1 isoform X1 [K04512]
  dia (122538422): protein diaphanous isoform X1 [K05741]
  122532892: enolase-like [K01689; EC 4.2.1.11]
  Eno (122533942): enolase [K01689; EC 4.2.1.11]
  122529128: ankyrin-3-like isoform X1 [K09255]
  122537953: ankyrin-2-like isoform X1 [K09255]
  122531354: uncharacterized protein LOC122531354 [K09255]
  AMPdeam (122535402): AMP deaminase 2 isoform X1 [K01490; EC 3.5.4.6]
  Tmem43 (122530541): transmembrane protein 43 homolog isoform X1 [K27488]
  LBR (122527487): delta(14)-sterol reductase TM7SF2 isoform X1 [K19532; EC 1.3.1.70]
  122538294: lamin Dm0-like isoform X1 [K07611]

Name of this pathway: Cytoskeleton in muscle cells - Frieseomelitta varia
KEGG pathway fvi04820
Class: Cellular Processes > Cell motility
